AMP biosynthesis via salvage pathway in Paenirhodobacter enshiensis

Class: Purine metabolism. Proteins placed by automatic annotation (unreviewed entries).

Sub-pathway: AMP from ADP
Step 1 of 1: adenylate kinase (EC 2.7.4.3). Genes: adk (CG50_06715, A0A086Y7A3)
  AMP + ATP = 2 ADP [RHEA:12973]

Sub-pathway: AMP from adenine
Step 1 of 1: adenine phosphoribosyltransferase (EC 2.4.2.7). Genes: apt (CG50_16155, A0A086XZU0)
  AMP + diphosphate = 5-phospho-alpha-D-ribose 1-diphosphate + adenine [RHEA:16609]
